L-homocysteine biosynthesis in Mucilaginibacter ginsenosidivorans

Class: Amino-acid biosynthesis. Proteins placed by automatic annotation (unreviewed entries).

Sub-pathway: L-homocysteine from S-adenosyl-L-homocysteine
Step 1 of 1: adenosylhomocysteinase (EC 3.13.2.1). Genes: ahcY (FRZ54_08715, A0A5B8UUD4)
  S-adenosyl-L-homocysteine + H2O = L-homocysteine + adenosine [RHEA:21708]
